A KEGG organism pathway
Organism: Aggregatibacter segnis (Prokaryotes > Bacteria > other Gammaproteobacteria > Aggregatibacter)
Derived from the reference map by orthology, which does not show that the pathway is active here.

Reactions:
2-Oxo-3-hydroxy-4-phosphobutanoate <=> O-Phospho-4-hydroxy-L-threonine. O-Phospho-4-hydroxy-L-threonine + 2-Oxoglutarate <=> 2-Oxo-3-hydroxy-4-phosphobutanoate + L-Glutamate (R05085, EC 2.6.1.52). Catalysed by phosphoserine aminotransferase: serC (NCTC10977_01822).
O-Phospho-4-hydroxy-L-threonine => 4-Hydroxy-L-threonine. O-Phospho-4-hydroxy-L-threonine + H2O <=> 4-Hydroxy-L-threonine + Orthophosphate (R05086, EC 4.2.3.1). Catalysed by threonine synthase: thrC (NCTC10977_00914).
Pyridoxal => Pyridoxal phosphate. ATP + Pyridoxal <=> ADP + Pyridoxal phosphate (R00174, EC 2.7.1.35). Catalysed by pyridoxine kinase: pdxY (NCTC10977_01699).
Pyridoxal phosphate => Pyridoxal. Pyridoxal phosphate + H2O <=> Pyridoxal + Orthophosphate (R00173, EC 3.1.3.74). Catalysed by sugar-phosphatase / pyridoxal phosphatase: cof (NCTC10977_00692).
Pyridoxine => Pyridoxine phosphate. ATP + Pyridoxine <=> ADP + Pyridoxine phosphate (R01909, EC 2.7.1.35). Catalysed by pyridoxine kinase: pdxY.
Pyridoxine phosphate => Pyridoxine. Pyridoxine + Orthophosphate <=> Pyridoxine phosphate + H2O (R01911, EC 3.1.3.74). Catalysed by sugar-phosphatase / pyridoxal phosphatase: cof.
Pyridoxamine => Pyridoxamine phosphate. ATP + Pyridoxamine <=> ADP + Pyridoxamine phosphate (R02493, EC 2.7.1.35). Catalysed by pyridoxine kinase: pdxY.

The pathway described above: Vitamin B6 metabolism - Aggregatibacter segnis
KEGG pathway aseg00750
Class: Metabolism > Metabolism of cofactors and vitamins
